698961.3 (emmamglass/bacterialvaginosis_interactions): Cysteine and methionine metabolism
Organism: Gardnerella bretellae
18 reactions and 17 genes.
The model file names no subsystems; reactions are grouped by the subsystem or pathway that their identifiers have in BiGG, VMH, KEGG or MetaCyc, so a group may be only a fragment of its pathway.
The model names genes by KEGG entries, such as gva:HMPREF0424_0569. These are probably homologs, not this organism's own genes.

reaction | equation | compartment | EC | gene rule | PMID
L-Serine hydro-lyase (deaminating) | L-Serine <-> Dehydroalanine + H2O | cytosol | 4.3.1.17 | gva:HMPREF0424_0569 | -
Homoserine O-Succinyltransferase | Succinyl-CoA + L-Homoserine -> O-Succinyl-L-homoserine + CoA | cytosol | 2.3.1.46 | gva:HMPREF0424_0141 | -
Acetyl-CoA:L-homoserine O-acetyltransferase | Acetyl-CoA + L-Homoserine -> O-Acetyl-L-homoserine + CoA | cytosol | 2.3.1.31 | gva:HMPREF0424_0141 | -
O-Acetyl-L-Homoserine:Hydrogen Sulfide S-(3-Amino-3-Carboxypropyl)Transferase | H2S + O-Acetyl-L-homoserine -> Acetate + Homocysteine | cytosol | 2.5.1.49, 4.2.99.10 | gva:HMPREF0424_0640 | -
5-Methyltetrahydropteroyltriglutamate---Homocysteine S-Methyltransferase | 5-Methyltetrahydropteroyltri-L-glutamate + Homocysteine -> Tetrahydropteroyltri-L-glutamate + L-Methionine | cytosol | 2.1.1.14 | gva:HMPREF0424_0934 | -
Methionine Adenosyltransferase | H2O + ATP + L-Methionine -> Phosphate + PPi + S-Adenosyl-L-methionine + H+ | cytosol | 2.5.1.6 | gva:HMPREF0424_0913 | -
DNA (cytosine-5-)-methyltransferase | DNA cytosine + S-Adenosyl-L-methionine <-> S-Adenosyl-homocysteine + DNA 5-methylcytosine + H+ | cytosol | 2.1.1.37 | gvh:HMPREF9231_1365 or dsw:QR90_05065 | -
S-Adenosyl-L-homocysteine homocysteinylribohydrolase | H2O + S-Adenosyl-homocysteine <-> S-Ribosylhomocysteine + Adenine | cytosol | 3.2.2.9 | gva:HMPREF0424_0220 | -
5'-methylthioadenosine nucleosidase | 5-Methylthioadenosine + H2O <-> 5-Methylthio-D-ribose + Adenine | cytosol | 3.2.2.16, 3.2.2.9 | gva:HMPREF0424_0220 | -
S-(5-deoxy-D-ribos-5-yl)-L-homocysteine homocysteine-lyase[(4S)-4,5-dihydroxypentan-2,3-dione-forming] | S-Ribosylhomocysteine -> N-(3-Oxododecanoyl)homoserine lactone + Homocysteine | cytosol | 4.4.1.21 | gva:HMPREF0424_1054 | -
5-Methyltetrahydrofolate:L-homocysteine S-methyltransferase | Homocysteine + 5-Methyltetrahydrofolate <-> L-Methionine + Tetrahydrofolate | cytosol | 2.1.1.13 | daa:AKL17_2636 | -
Serine Acetyltransferase | Acetyl-CoA + L-Serine <-> O-Acetyl-L-serine + CoA | cytosol | 2.3.1.30 | gvg:HMPREF0421_21032 or mpl:Mpal_1220 | -
Cysteine Synthase | H2S + O-Acetyl-L-serine -> Acetate + L-Cysteine | cytosol | 2.5.1.47, 2.5.1.65 | pfla:Pflav_073950 or gvg:HMPREF0421_21031 | -
CGT | Mercaptopyruvate + L-Glutamate <-> L-Cysteine + 2-Oxoglutarate | cytosol | 2.6.1.1, 2.6.1.3 | gva:HMPREF0424_1220 | -
L-Cysteate:2-oxoglutarate aminotransferase | L-Cysteate + 2-Oxoglutarate <-> 3-Sulfopyruvate + L-Glutamate | cytosol | 2.6.1.1 | gva:HMPREF0424_1220 | -
3-Sulfino-L-Alanine:2-Oxoglutarate Aminotransferase | 3-Sulfinoalanine + 2-Oxoglutarate <-> 3-Sulfinopyruvate + L-Glutamate | cytosol | 2.6.1.1 | gva:HMPREF0424_1220 | -
(R)-2-hydroxyacid:NAD+ oxidoreductase | (2R)-3-Sulfolactate + NAD <-> NADH + H+ + 3-Sulfopyruvate | cytosol | 1.1.1.272, 1.1.1.337 | gva:HMPREF0424_0584 | -
3-Mercaptolactate:NAD+ oxidoreductase | 3-Mercaptolactate + NAD <-> NADH + H+ + Mercaptopyruvate | cytosol | 1.1.1.27 | gva:HMPREF0424_0663 | -